Organism: Mucilaginibacter polytrichastri. Proteins placed by automatic annotation (unreviewed entries).

Sub-pathway: D-glycero-alpha-D-manno-heptose 7-phosphate and D-glycero-beta-D-manno-heptose 7-phosphate from sedoheptulose 7-phosphate
Step 1 of 1: D-sedoheptulose-7-phosphate isomerase (EC 5.3.1.28). Genes: gmhA (RG47T_0603, A0A1Q5ZTQ5), gmhA (RG47T_2392, A0A1Q5ZYT1)
  2 D-sedoheptulose 7-phosphate = D-glycero-alpha-D-manno-heptose 7-phosphate + D-glycero-beta-D-manno-heptose 7-phosphate [RHEA:27489]

Pathway: D-glycero-D-manno-heptose 7-phosphate biosynthesis (carbohydrate biosynthesis) in Mucilaginibacter polytrichastri.
